Pathway: Monobactam biosynthesis - Mycolicibacterium flavescens
KEGG pathway mflv00261
Organism: Mycolicibacterium flavescens (Prokaryotes > Bacteria > Actinomycetota > Mycolicibacterium)
Derived from the reference map by orthology, which does not show that the pathway is active here.
Class: Metabolism > Biosynthesis of other secondary metabolites

Reactions
L-Aspartate => 4-Phospho-L-aspartate. ATP + L-Aspartate <=> ADP + 4-Phospho-L-aspartate (R00480, EC 2.7.2.4). Catalysed by aspartate kinase: lysC (NCTC10271_00317).
Sulfate => Adenylyl sulfate. ATP + Sulfate <=> Diphosphate + Adenylyl sulfate (R00529, EC 2.7.7.4). Catalysed by bifunctional enzyme CysN/CysC: cysNC (NCTC10271_01317); sulfate adenylyltransferase subunit 2: cysD (NCTC10271_01316).
Pyruvate + L-Aspartate 4-semialdehyde => (2S,4S)-4-Hydroxy-2,3,4,5-tetrahydrodipicolinate. L-Aspartate 4-semialdehyde + Pyruvate <=> (2S,4S)-4-Hydroxy-2,3,4,5-tetrahydrodipicolinate + H2O (R10147, EC 4.3.3.7). Catalysed by 4-hydroxy-tetrahydrodipicolinate synthase: dapA_1 (NCTC10271_03170), dapA_2 (NCTC10271_03595).
(2S,4S)-4-Hydroxy-2,3,4,5-tetrahydrodipicolinate => 2,3,4,5-Tetrahydrodipicolinate. 2,3,4,5-Tetrahydrodipicolinate + NAD+ + H2O <=> (2S,4S)-4-Hydroxy-2,3,4,5-tetrahydrodipicolinate + NADH + H+ (R04198, EC 1.17.1.8). Catalysed by 4-hydroxy-tetrahydrodipicolinate reductase: dapB (NCTC10271_03181), NCTC10271_03627.
(2S,4S)-4-Hydroxy-2,3,4,5-tetrahydrodipicolinate => 2,3,4,5-Tetrahydrodipicolinate. 2,3,4,5-Tetrahydrodipicolinate + NADP+ + H2O <=> (2S,4S)-4-Hydroxy-2,3,4,5-tetrahydrodipicolinate + NADPH + H+ (R04199, EC 1.17.1.8). Catalysed by 4-hydroxy-tetrahydrodipicolinate reductase: dapB, NCTC10271_03627.

Other genes on the map
asd (NCTC10271_00318): aspartate-semialdehyde dehydrogenase [K00133; EC 1.2.1.11]
